Target: GNLY
Organism: Homo sapiens
Evidence: text mining, prediction, high-throughput screens or automatic expansion of pathway diagrams; not curated as such by hand
Identifier: P22749
Protein name: Granulysin

Text-mined or predicted regulation:
STAT5A (Signal transducer and activator of transcription 5A) induces transcription of GNLY [ExTRI, GEREDB; PMID 20889547]
ZGLP1 (GATA-type zinc finger protein 1) induces transcription of GNLY [ExTRI; PMID 7607081]
Transcription factors without a cited paper, each regulates transcription of GNLY: CEBPA, CTCF, ESR1, FOS, FOXA1, SOX2, STAT1, ZNF263 [PAZAR, DoRothEA confidence D]; GATA3 [ARACNe-GTEx, PAZAR, DoRothEA confidence D]; NFKB1 [RegNetwork, TRED, DoRothEA confidence D]